RNA processing > organelle machinery > RNA modification > C-to-U RNA editing > PPR-type RNA editing factor activities > RNA editing factor (MEF10)
Triticum aestivum, MapMan bin assignment (PLAZA 5.0)

Identifier: 16.11.3.3.4.8
Parent bin: RNA processing > organelle machinery > RNA modification > C-to-U RNA editing > PPR-type RNA editing factor activities

Genes assigned to this bin (6):
LOC123046842, LOC123062434, LOC123079571, LOC123186196, TraesCS2D03G1065700, TraesCS3B03G0941800
